Pathway: Glycolysis / Gluconeogenesis - Nitrosococcus oceani
KEGG pathway noc00010
Organism: Nitrosococcus oceani (Prokaryotes > Bacteria > other Gammaproteobacteria > Nitrosococcus)
Derived from the reference map by orthology, which does not show that the pathway is active here.
Class: Metabolism > Carbohydrate metabolism

Glycolysis is the process of converting glucose into pyruvate and generating small amounts of ATP (energy) and NADH (reducing power). It is a central pathway that produces important precursor metabolites: six-carbon compounds of glucose-6P and fructose-6P and three-carbon compounds of glycerone-P, glyceraldehyde-3P, glycerate-3P, phosphoenolpyruvate, and pyruvate. Acetyl-CoA, another important precursor metabolite, is produced by oxidative decarboxylation of pyruvate. When the enzyme genes of this pathway are examined in completely sequenced genomes, the reaction steps of three-carbon compounds from glycerone-P to pyruvate form a conserved core module, which is found in almost all organisms and which sometimes contains operon structures in bacterial genomes. Gluconeogenesis is a synthesis pathway of glucose from noncarbohydrate precursors. It is essentially a reversal of glycolysis with minor variations of alternative paths.

Glycolysis (Embden-Meyerhof pathway), glucose => pyruvate (module M00001, complete in this genome)
1) alpha-D-Glucose => alpha-D-Glucose 6-phosphate. ATP + alpha-D-Glucose <=> ADP + alpha-D-Glucose 6-phosphate (R01786, EC 2.7.1.2). Catalysed by glucokinase: Noc_1347.
2) alpha-D-Glucose 6-phosphate <=> D-Fructose 6-phosphate (R13199, EC 5.3.1.9). Catalysed by glucose-6-phosphate isomerase: Noc_0903.
3) D-Fructose 6-phosphate => D-Fructose 1,6-bisphosphate. ATP + D-Fructose 6-phosphate <=> ADP + D-Fructose 1,6-bisphosphate (R00756, EC 2.7.1.11). Catalysed by ATP-dependent phosphofructokinase / diphosphate-dependent phosphofructokinase: Noc_2846.
4) D-Fructose 1,6-bisphosphate <=> Glycerone phosphate + D-Glyceraldehyde 3-phosphate (R01068, EC 4.1.2.13). Catalysed by fructose-bisphosphate aldolase, class II: Noc_2804.
5) Glycerone phosphate <=> D-Glyceraldehyde 3-phosphate. D-Glyceraldehyde 3-phosphate <=> Glycerone phosphate (R01015, EC 5.3.1.1). Catalysed by triosephosphate isomerase (TIM): Noc_2566.
6) D-Glyceraldehyde 3-phosphate <=> 3-Phospho-D-glyceroyl phosphate. D-Glyceraldehyde 3-phosphate + Orthophosphate + NAD+ <=> 3-Phospho-D-glyceroyl phosphate + NADH + H+ (R01061, EC 1.2.1.12). Catalysed by glyceraldehyde 3-phosphate dehydrogenase (phosphorylating): Noc_2807.
7) 3-Phospho-D-glyceroyl phosphate <=> 3-Phospho-D-glycerate. ATP + 3-Phospho-D-glycerate <=> ADP + 3-Phospho-D-glyceroyl phosphate (R01512, EC 2.7.2.3). Catalysed by phosphoglycerate kinase: Noc_2806.
8) 3-Phospho-D-glycerate <=> 2-Phospho-D-glycerate. 2-Phospho-D-glycerate <=> 3-Phospho-D-glycerate (R01518, EC 5.4.2.11, 5.4.2.12). Catalysed by 2,3-bisphosphoglycerate-dependent phosphoglycerate mutase: Noc_1395; 2,3-bisphosphoglycerate-independent phosphoglycerate mutase: Noc_0031.
9) 2-Phospho-D-glycerate <=> Phosphoenolpyruvate. 2-Phospho-D-glycerate <=> Phosphoenolpyruvate + H2O (R00658, EC 4.2.1.11). Catalysed by enolase 1/2/3: Noc_0852.
10) Phosphoenolpyruvate => Pyruvate. ATP + Pyruvate <=> ADP + Phosphoenolpyruvate (R00200, EC 2.7.1.40). Catalysed by pyruvate kinase: Noc_0990, Noc_2805.

Pyruvate oxidation, pyruvate => acetyl-CoA (module M00307, complete in this genome)
1) Pyruvate + Thiamin diphosphate => 2-(alpha-Hydroxyethyl)thiamine diphosphate. Pyruvate + Thiamin diphosphate <=> 2-(alpha-Hydroxyethyl)thiamine diphosphate + CO2 (R00014, EC 1.2.4.1). Catalysed by pyruvate dehydrogenase E1 component subunit alpha: Noc_2111; pyruvate dehydrogenase E1 component subunit beta: Noc_2110; pyruvate dehydrogenase E1 component: Noc_1254.
2) 2-(alpha-Hydroxyethyl)thiamine diphosphate + Enzyme N6-(lipoyl)lysine <=> [Dihydrolipoyllysine-residue acetyltransferase] S-acetyldihydrolipoyllysine + Thiamin diphosphate (R03270, EC 1.2.4.1). Catalysed by pyruvate dehydrogenase E1 component subunit alpha: Noc_2111; pyruvate dehydrogenase E1 component subunit beta: Noc_2110; pyruvate dehydrogenase E1 component: Noc_1254.
3) [Dihydrolipoyllysine-residue acetyltransferase] S-acetyldihydrolipoyllysine <=> Acetyl-CoA + Enzyme N6-(dihydrolipoyl)lysine. Acetyl-CoA + Enzyme N6-(dihydrolipoyl)lysine <=> CoA + [Dihydrolipoyllysine-residue acetyltransferase] S-acetyldihydrolipoyllysine (R02569, EC 2.3.1.12). Catalysed by pyruvate dehydrogenase E2 component (dihydrolipoyllysine-residue acetyltransferase): Noc_1255.
Alternative to steps 1-3: Pyruvate => Acetyl-CoA. Pyruvate + CoA + NAD+ <=> Acetyl-CoA + CO2 + NADH + H+ (R00209, EC 1.2.1.104). Catalysed by pyruvate dehydrogenase E1 component subunit alpha: Noc_2111; pyruvate dehydrogenase E1 component subunit beta: Noc_2110; pyruvate dehydrogenase E1 component: Noc_1254; dihydrolipoyl dehydrogenase: Noc_0113, Noc_1256, Noc_2109; pyruvate dehydrogenase E2 component (dihydrolipoyllysine-residue acetyltransferase): Noc_1255.
4) Enzyme N6-(dihydrolipoyl)lysine <=> Enzyme N6-(lipoyl)lysine. Enzyme N6-(dihydrolipoyl)lysine + NAD+ <=> Enzyme N6-(lipoyl)lysine + NADH + H+ (R07618, EC 1.8.1.4). Catalysed by dihydrolipoyl dehydrogenase: Noc_0113, Noc_1256, Noc_2109.

Further reactions
D-Fructose 1,6-bisphosphate => D-Fructose 6-phosphate. D-Fructose 1,6-bisphosphate + H2O <=> D-Fructose 6-phosphate + Orthophosphate (R00762, EC 3.1.3.11). Catalysed by fructose-1,6-bisphosphatase I: Noc_0021.
beta-D-Glucose => beta-D-Glucose 6-phosphate. ATP + beta-D-Glucose <=> ADP + beta-D-Glucose 6-phosphate (R01600, EC 2.7.1.2). Catalysed by glucokinase: Noc_1347.
alpha-D-Glucose 6-phosphate <=> beta-D-Glucose 6-phosphate (R02739, EC 5.3.1.9). Catalysed by glucose-6-phosphate isomerase: Noc_0903.
alpha-D-Glucose 6-phosphate <=> beta-D-Fructose 6-phosphate (R02740, EC 5.3.1.9). Catalysed by glucose-6-phosphate isomerase: Noc_0903.
D-Fructose 6-phosphate <=> D-Fructose 1,6-bisphosphate. Diphosphate + D-Fructose 6-phosphate <=> Orthophosphate + D-Fructose 1,6-bisphosphate (R00764, EC 2.7.1.90). Catalysed by ATP-dependent phosphofructokinase / diphosphate-dependent phosphofructokinase: Noc_2846.
Pyruvate <=> Phosphoenolpyruvate. ATP + Pyruvate + H2O <=> AMP + Phosphoenolpyruvate + Orthophosphate (R00199, EC 2.7.9.2). Catalysed by pyruvate, water dikinase: Noc_1446.
Acetate => Acetyl-CoA. ATP + Acetate + CoA <=> AMP + Diphosphate + Acetyl-CoA (R00235, EC 6.2.1.1). Catalysed by acetyl-CoA synthetase: Noc_0873.
Acetaldehyde <=> Acetate. Acetaldehyde + NAD+ + H2O <=> Acetate + NADH + H+ (R00710, EC 1.2.1.3). Catalysed by aldehyde dehydrogenase (NAD+): Noc_2605.
Acetaldehyde <=> Acetate. Acetaldehyde + NADP+ + H2O <=> Acetate + NADPH + H+ (R00711, EC 1.2.1.-). Catalysed by aldehyde dehydrogenase: Noc_2916.
Ethanol <=> Acetaldehyde. Ethanol + NAD+ <=> Acetaldehyde + NADH + H+ (R00754, EC 1.1.1.1). Catalysed by S-(hydroxymethyl)glutathione dehydrogenase / alcohol dehydrogenase: Noc_1394.
D-Glucose 1-phosphate <=> alpha-D-Glucose 6-phosphate (R00959, EC 5.4.2.2). Catalysed by phosphoglucomutase: Noc_1719; phosphomannomutase / phosphoglucomutase: Noc_2994.

Modules complete in this genome
Glycolysis, core module involving three-carbon compounds (M00002)
Glycolysis (Embden-Meyerhof pathway), glucose => pyruvate (M00001)
Pyruvate oxidation, pyruvate => acetyl-CoA (M00307)
